Organism: Alcanivorax hongdengensis A-11-3. Proteins placed by automatic annotation (unreviewed entries).

Sub-pathway: FAD from FMN
Step 1 of 1: FAD synthase (EC 2.7.7.2); riboflavin kinase (EC 2.7.1.26). Genes: A11A3_08685 (L0WBX4)
  FMN + ATP + H(+) = FAD + diphosphate [RHEA:17237]
  riboflavin + ATP = FMN + ADP + H(+) [RHEA:14357]

Pathway: FAD biosynthesis (cofactor biosynthesis) in Alcanivorax hongdengensis A-11-3.
